Glutamate metabolism in Dietzia alimentaria 72
Subsystem of EMBL GEMs Dietzia alimentaria 72, a genome-scale metabolic model of Dietzia alimentaria 72. It holds 4 reactions and 5 genes.
The model file names no subsystems; reactions are grouped by the subsystem or pathway that their identifiers have in BiGG, VMH, KEGG or MetaCyc, so a group may be only a fragment of its pathway.

1. Glutaminase, EC 6.3.5.5
   L-Glutamine + H2O -> L-Glutamate + Ammonium  (cytosol)
   Genes: WP_010542237.1

2. Glutamate dehydrogenase  NAD, EC 1.4.1.4
   L-Glutamate + H2O + NAD+ -> 2-Oxoglutarate + H+ + NADH + Ammonium  (cytosol)
   Genes: WP_010540199.1 or WP_010540794.1

3. Glutamate dehydrogenase (NADP), EC 1.4.1.4
   L-Glutamate + H2O + NADP+ <-> 2-Oxoglutarate + H+ + NADPH + Ammonium  (cytosol)
   Genes: WP_010540794.1

4. Glutamate synthase (NADPH), EC 1.4.1.13
   2-Oxoglutarate + L-Glutamine + H+ + NADPH -> 2 L-Glutamate + NADP+  (cytosol)
   Genes: WP_010539857.1 and WP_010539858.1

Genes: WP_010540199.1, WP_010540794.1, WP_010542237.1, WP_010539857.1, WP_010539858.1